A KEGG organism pathway
Organism: Mycolicibacterium crocinum (Prokaryotes > Bacteria > Actinomycetota > Mycolicibacterium)
Projected from a reference pathway through KEGG orthologs, so not all of it need apply to this organism.

[Reactions]
  Homogentisate => 4-Maleylacetoacetate. Homogentisate + Oxygen <=> 4-Maleylacetoacetate (R02519, EC 1.13.11.5). Catalysed by homogentisate 1,2-dioxygenase: MI149_10600.
  Acrylonitrile => Acrylamide. Acrylamide <=> Acrylonitrile + H2O (R05379, EC 4.2.1.84). Catalysed by nitrile hydratase subunit alpha: nthA (MI149_06230); nitrile hydratase subunit beta: nthB (MI149_06225).
  Acrylamide => Acrylic acid. Acrylic acid + Ammonia <=> Acrylamide + H2O (R05551, EC 3.5.1.4). Catalysed by amidase: MI149_16435, MI149_20025, MI149_22800, MI149_11405.
  Phenylacetonitrile => 2-Phenylacetamide. Phenylacetonitrile + H2O <=> 2-Phenylacetamide (R07854, EC 4.2.1.84). Catalysed by nitrile hydratase subunit alpha: nthA; nitrile hydratase subunit beta: nthB.
  2-Phenylacetamide => Phenylacetic acid. 2-Phenylacetamide + H2O <=> Phenylacetic acid + Ammonia (R02540, EC 3.5.1.4). Catalysed by amidase: MI149_16435, MI149_20025, MI149_22800, MI149_11405.

[Compounds on the reference map, across all species]
Fumarate; Acetoacetate; (S)-Lactate; Acrylic acid; Homogentisate; 2-Hydroxy-2,4-pentadienoate; Phenylacetaldehyde; Lactoyl-CoA; Propenoyl-CoA; 4-Maleylacetoacetate; 4-Fumarylacetoacetate; Acrylamide; Acrylonitrile; 2-Phenylacetamide; 3-Hydroxyphenylacetate; 2-Hydroxyphenylacetate; Styrene; Styrene-cis-2,3-dihydrodiol; 3-Vinylcatechol; Phenylacetic acid; 2-Hydroxy-6-oxoocta-2,4,7-trienoate; Phenylacetonitrile; (Z)-Phenylacetaldehyde oxime; (S)-2-Phenyloxirane

This pathway is Styrene degradation - Mycolicibacterium crocinum.
KEGG pathway mcro00643
Class: Metabolism > Xenobiotics biodegradation and metabolism

[Related pathways]
  Citrate cycle (TCA cycle); Phenylalanine metabolism; Benzoate degradation; Pyruvate metabolism; Propanoate metabolism
